Organism: Alligator sinensis. Proteins placed by automatic annotation (unreviewed entries).

Sub-pathway: N-acetylputrescine from putrescine
Step 1 of 1: diamine N-acetyltransferase (EC 2.3.1.57). Genes: SAT1 (A0A1U7S536)
  an alkane-alpha,omega-diamine + acetyl-CoA = an N-acetylalkane-alpha,omega-diamine + CoA + H(+) [RHEA:11116]
  spermine + acetyl-CoA = N(1)-acetylspermine + CoA + H(+) [RHEA:33099]
  spermidine + acetyl-CoA = N(1)-acetylspermidine + CoA + H(+) [RHEA:28150]

Pathway: putrescine degradation (amine and polyamine degradation) in Alligator sinensis.
